16S rRNA modification in Waddlia chondrophila WSU 86-1044

Genome GCF_000092785.1 (Chlamydiota); 9 of 16 orthologous groups present.

- RsmA, 16S rRNA A1518 and A1519 N6-dimethyltransferase RsmA/KsgA/DIM1 (COG0030; EC 2.1.1.182): WCW_RS07320 (WP_041941579.1, 279 aa)
  adenosine(1518)/adenosine(1519) in 16S rRNA + 4 S-adenosyl-L-methionine = N(6)-dimethyladenosine(1518)/N(6)-dimethyladenosine(1519) in 16S rRNA + 4 S-adenosyl-L-homocysteine + 4 H(+)
- RsmB, 16S rRNA C967 or C1407 C5-methylase, RsmB/RsmF family (COG0144; EC 2.1.1.176): WCW_RS00695 (WP_013181249.1, 421 aa), WCW_RS07310 (WP_013182572.1, 393 aa)
  cytidine(967) in 16S rRNA + S-adenosyl-L-methionine = 5-methylcytidine(967) in 16S rRNA + S-adenosyl-L-homocysteine + H(+)
- RsmD, 16S rRNA G966 N2-methylase RsmD (COG0742; EC 2.1.1.171): WCW_RS00630 (WP_013181236.1, 185 aa)
  guanosine(966) in 16S rRNA + S-adenosyl-L-methionine = N(2)-methylguanosine(966) in 16S rRNA + S-adenosyl-L-homocysteine + H(+)
- RsmE, 16S rRNA U1498 N3-methylase RsmE (COG1385; EC 2.1.1.193): WCW_RS03765 (WP_013181866.1, 241 aa)
  uridine(1498) in 16S rRNA + S-adenosyl-L-methionine = N(3)-methyluridine(1498) in 16S rRNA + S-adenosyl-L-homocysteine + H(+)
- RmsH, 16S rRNA C1402 N4-methylase RsmH (COG0275; EC 2.1.1.199): WCW_RS01685 (WP_013181452.1, 306 aa)
  cytidine(1402) in 16S rRNA + S-adenosyl-L-methionine = N(4)-methylcytidine(1402) in 16S rRNA + S-adenosyl-L-homocysteine + H(+)
- RsmI, 16S rRNA C1402 (ribose-2'-O) methylase RsmI (COG0313; EC 2.1.1.198): WCW_RS04750 (WP_013182055.1, 235 aa), WCW_RS06735 (WP_013182454.1, 271 aa)
  cytidine(1402) in 16S rRNA + S-adenosyl-L-methionine = 2'-O-methylcytidine(1402) in 16S rRNA + S-adenosyl-L-homocysteine + H(+)
- RsuA, 16S rRNA U516 or 23S rRNA U2605 pseudouridylate synthase RsuA (COG1187; EC 5.4.99.19): WCW_RS01420 (WP_013181399.1, 232 aa), WCW_RS05485 (WP_013182205.1, 239 aa)
  uridine(516) in 16S rRNA = pseudouridine(516) in 16S rRNA
- YbeY, 16S rRNA maturation RNase YbeY (COG0319): WCW_RS05035 (WP_013182111.1, 153 aa)
- Tsr3, rRNA processing protein Tsr3, pseudoU aminocarboxypropyltransferase (COG2042; EC 2.5.1.-): WCW_RS03895 (WP_041941772.1, 160 aa)
Not found in this genome: RsmC (COG2813), RsmG (COG0357), RimM (COG0806), IMP4 (COG2136), Nop10 (COG2260), GAR1 (COG3277), RlmE (COG0293)
